phytocassanes biosynthesis, shared reactions

Organism: Rosa chinensis
Source: RchinensisCyc enzyme list, placed on PMN pathways by enzyme name (computationally predicted pathway/genome database)

Reaction steps:
1. ent-cassa-12,15-diene + a reduced [NADPH-hemoprotein reductase] + dioxygen => ent-cassa-12,15-dien-2β-ol + an oxidized [NADPH-hemoprotein reductase] + H2O (RXN-15462)
   enzyme: ent-cassadiene hydroxylase, encoded by RcHm_v2.0_Chr5g0025811, RcHm_v2.0_Chr4g0419461
2. ent-cassa-12,15-dien-2β-ol + a reduced [NADPH-hemoprotein reductase] + dioxygen => ent-cassa-12,15-dien-2β,3β-diol + an oxidized [NADPH-hemoprotein reductase] + H2O (RXN-18945)
   enzyme: ent-cassadiene hydroxylase, encoded by RcHm_v2.0_Chr5g0025811, RcHm_v2.0_Chr4g0419461
3. ent-cassa-12,15-dien-2β,3β-diol + a reduced [NADPH-hemoprotein reductase] + dioxygen => ent-3β-hydroxycassa-12,15-dien-2-one + an oxidized [NADPH-hemoprotein reductase] + 2 H2O (RXN-18946)
   no enzyme is linked to this step in the database
4. ent-cassa-12,15-dien-2β-ol + a reduced [NADPH-hemoprotein reductase] + dioxygen => ent-cassa-12,15-dien-2-one + an oxidized [NADPH-hemoprotein reductase] + 2 H2O (RXN-18941)
   enzyme: ent-cassadiene hydroxylase, encoded by RcHm_v2.0_Chr5g0025811, RcHm_v2.0_Chr4g0419461
   follows step 1
5. ent-cassa-12,15-dien-2-one + a reduced [NADPH-hemoprotein reductase] + dioxygen => ent-3β-hydroxycassa-12,15-dien-2-one + an oxidized [NADPH-hemoprotein reductase] + H2O (RXN-18942)
   enzyme: ent-cassadiene hydroxylase, encoded by RcHm_v2.0_Chr5g0025811, RcHm_v2.0_Chr4g0419461
6. ent-3β-hydroxycassa-12,15-dien-2-one + dioxygen + a reduced [NADPH-hemoprotein reductase] => ent-cassa-12,15-diene-2β,3β-diol-11-one + H2O + an oxidized [NADPH-hemoprotein reductase] (EC 1.14.14.-; RXN-15463)
   no enzyme is linked to this step in the database
   follows step 3
7. ent-cassa-12,15-diene + a reduced [NADPH-hemoprotein reductase] + dioxygen => ent-cassa-12,15-dien-3β-ol + an oxidized [NADPH-hemoprotein reductase] + H2O (EC 1.14.14.-; RXN-15444)
   no enzyme is linked to this step in the database
8. ent-cassa-12,15-dien-3β-ol + 2 dioxygen + 2 reduced [NADPH-hemoprotein reductase] => ent-3β-hydroxy-cassa-12,15-diene-11-one + 3 H2O + 2 oxidized [NADPH-hemoprotein reductase] (EC 1.14.14.-; RXN-15445)
   no enzyme is linked to this step in the database
9. ent-cassa-12,15-diene + dioxygen + a reduced [NADPH-hemoprotein reductase] => ent-11β-hydroxy-ent-cassa-12,15-diene + H2O + an oxidized [NADPH-hemoprotein reductase] (EC 1.14.14.112; RXN-12884)
   no enzyme is linked to this step in the database
10. ent-11β-hydroxy-ent-cassa-12,15-diene => ent-3β-hydroxy-cassa-12,15-diene-11-one (RXN-15432)
   no enzyme is linked to this step in the database
11. ent-3β-hydroxy-cassa-12,15-diene-11-one + a reduced [NADPH-hemoprotein reductase] + dioxygen => ent-cassa-12,15-diene-2β,3β-diol-11-one + an oxidized [NADPH-hemoprotein reductase] + H2O (EC 1.14.14.-; RXN-15433)
   no enzyme is linked to this step in the database
   follows step 8

Genes (2): RcHm_v2.0_Chr5g0025811, RcHm_v2.0_Chr4g0419461

Identifier: PWY-7484
Pathway class: Diterpenoid Biosynthesis; Terpenoid Phytoalexin Biosynthesis
Linked pathways: ent-3β-hydroxy-cassa-12,15-diene-11-one -> phytocassanes C,E; ent-cassa-12,15-diene-2β,3β-diol-11-one -> phytocassanes A,B,D; ent-cassa-12,15-diene -> diterpene phytoalexins precursors biosynthesis
Expected taxonomic range: Magnoliopsida
Expected taxonomic range: Magnoliopsida
References: PMID 16956633, 20921179, 18216259, 19662496, 17634747, 15341631, 15542489, 17141283, 17480080, 19825834, 22215681, 23795884, 21985968

Summary (from the reference record of this pathway):
Phytocassanes constitute one of the diterpenoid phytoalexin subclasses found in rice (Oryza sativa) which are induced upon infection with pathogen fungi and inhibit its spore germination. There are five phytocassanes known to date, phytocassane A, phytocassane B, phytocassane C, phytocassane D and phytocassane E which only differ in the number and position of hydroxyl and keto-groups in the A-ring. The hydroxylation of C1 present in phytocassane B, phytocassane C and phytocassane E has been shown to be a key functional moiety associated with antifungal activity. Rice, which belongs to the most important food plants in the world and provides the staple food for half of the world's population has been intensively studied to elucidate and improve the existing defense system against phytopathogen attacks diminishing the crop yield of this vital human food resource [PMID 16956633]. Like all the other subclasses of phytoalexins found in rice (see momilactone A biosynthesis, oryzalexin D and E biosynthesis, oryzalexin A, B, and C biosynthesis and oryzalide A biosynthesis) phytocassanes originate from geranylgeranyl diphosphate formed via the MEP-pathway (see superpathway of geranylgeranyl diphosphate biosynthesis II (via MEP)) [PMID 17634747]. A pair of cyclyzation and rearrangements catalyzed by copalyl/labdadienyl diphosphate synthases (CPS) [PMID 15341631, 15542489] and kaurene synthase like (KSL) proteins (see diterpene phytoalexins precursors biosynthesis) [PMID 17141283] convert geranylgeranyl diphosphate to ent-cassa-12,15-diene, the precursor for the biosynthesis of all phytocassanes. Oryza sativa has become the focal plant in the emerging theme of genetic clusters [PMID 20921179] which have been reported to be common amongst microbes [PMID 18216259] but are rather rare in plants [PMID 19662496]. The formation of the rice diterpenoid phytocassanes (this pathway) originates from the biosynthetic gene cluster on chromosome 4, with another cluster for phytoalexin and allelochemical biosynthesis existing on chromosome 2 [PMID 19662496]. The phytocassanes biosynthesis, shared reactions has only been partially elucidated and the pathway may proceed via different routes which remain to be verified. Most of the enzymes characterized in rice and involved in the biosynthesis of the various diterpenoid phytoalexins have been codon optimized, N-terminally modified for bacterial expression using and introduced to an modular metabolic engineered system in E. coli [PMID 17480080]. The cytochrome P450 dependent diterpene olefin hydroxylase encoded by KOL4 (also referred to as CYP701A8) was shown to hydroxylate the C3α-position of ent-cassa-12,15-diene to form 3α-hydroxy-ent-cassadiene [PMID 22247270, 23795884]. However, the route towards the important intermediate 3β-hydroxy-12,15-cassadiene-11-one, probably the branch point towards phytocassane C and phytocassane E, may also proceed via ent-11β-hydroxycassa-12,15-diene which is formed through the C11β-hydroxylation of ent-cassa-12,15-diene catalyzed by ent-cassadiene 11α-hydroxylase [PMID 19825834] and the multifunctional cytochrome P450 dependent monooxygenase CYP76M8 which also carries out that reaction [PMID 22215681, 23795884]. Yet another route appears possible through the enzymatic action of ent-cassadiene-C2-hydroxylase which yields 2α-hydroxy-ent-cassadiene from ent-cassa-12,15-diene in vitro, hence realizing the hydroxylation at C2 which can be found in another key intermediate of phytocassane biosynthesis, i.e. 2β,3β-dihydroxy-12,15-cassadiene-11-one [PMID 21985968] but the C2 hydroxylation may also appear at a later step in the biosynthesis [PMID 16956633]. The latter enzyme also has been demonstrated in vitro to catalyze the C2-hydroxylation of 3β-hydroxy-12,15-cassadiene-11-one forming 2β,3β-dihydroxy-12,15-cassadiene-11-one [PMID 21985968] which is considered the intermediate from which the biosynthesis towards phytocassane A, phytocassane B and phytocassane D proceeds.
